Exchange and demand reactions in Thiomicrorhabdus arctica DSM 13458
Subsystem of EMBL GEMs Thiomicrorhabdus arctica DSM 13458, a genome-scale metabolic model of Thiomicrorhabdus arctica DSM 13458. It holds 122 reactions.

Boundary reactions, extracellular space, both ways: (S)-Propane-1,2-diol; H2O; H+; D-Glycerate 2-phosphate; L-Leucine; 3-Phospho-D-glycerate; 4-Aminobenzoate; L-Alanine; 4-Hydroxy-L-threonine; Chloride; 5-Dehydro-D-gluconate; 5-Methylthio-D-ribose; Acetaldehyde; Acetate; Choline; Cis-Aconitate; Phosphate; Ammonium; D-Alanyl-D-alanine; L-Cysteine; D-Alanine; Glycine; L-Arginine; Allantoin; D Arabinose; Fe3+; L-Lysine; Ornithine; L-Aspartate; Potassium; L-Proline; Cellobiose; Methanol; Butanol; Butyrate (n-C4:0); Benzoate; Calcium; Citrate; Magnesium; Mn2+; Co2+; Zinc; Formate; Cold adapted KDO(2)-lipid (A); Oxalate; CO2; Cytosine; Cu2+; Cu+; Cyanate; O2; L-Glutamate; Dodecanoate (n-C12:0); Deoxyribose; D-Serine; 1-deoxy-D-xylulose; Hexadecanoate (n-C16:0); Hexadecenoate (n-C16:1); Octadecanoate (n-C18:0); Octadecenoate (n-C18:1); Tetradecanoate (n-C14:0); Ethanolamine; Ethanol; H2; Formaldehyde; Fe2+; Formamide; Glycerophosphoglycerol; D-Gluconate; D-Glucuronate; D-Glyceraldehyde; Glycine betaine; Glycerol; 4-Amino-4-deoxy-L-arabinose modified core oligosaccharide lipid A (G. metallireducens, variant 1); Guanine; Hydrogen sulfide; Protoheme; L-Histidine; 4-Hydroxyphenylacetate; Hypoxanthine; Taurine; Isocitrate; Indole 3 acetaldehyde; L-Isoleucine; Indole; Myo-Inositol; KDO(2)-lipid IV(A); KDO(2)-lipid (A); L-Lactate; Melibiose; Molybdate; Undecaprenyl diphosphate; Methanesulfonate; Nitrite; Nitrate; Nitric oxide; Oxaloacetate; Undecaprenyl diphosphate galactose-rhamnose-mannose-abequose-acetyl; Phenylacetic acid; Propionate (n-C3:0); L-Prolinylglycine; Pyridoxine; Pyruvate; Sulfate; L-Valine; Raffinose; Spermidine; Sulfur; Tetrathionate; Toluene; Trehalose; Thiosulfate; Tetradecenoate (n-C14:1); Undecaprenyl phosphate; Xanthosine.
Boundary reactions, cytosol, leaves the system: 2-Octaprenyl-6-hydroxyphenol; 4-Hydroxy-benzyl alcohol; 5'-deoxyribose; Bis-molybdopterin guanine dinucleotide; 4-hydroxy-5-methyl-3(2H)-furanone; Lipoate (protein bound); Siroheme.